RNA biosynthesis > transcriptional regulation > bZIP  transcription factor superfamily > transcription factor (bZIP)
Chlamydomonas reinhardtii, MapMan bin assignment (PLAZA 5.0)

Identifier: 15.5.4.1
Parent bin: RNA biosynthesis > transcriptional regulation > bZIP  transcription factor superfamily

Genes assigned to this bin (5):
CHLRE_10g438850v5, CHLRE_12g489000v5, CHLRE_12g501600v5, CHLRE_16g692250v5, CHLRE_17g746547v5
